Clusters of the STRING functional association network
Organism: Streptomyces globisporus C-1027

Mixed, incl. Tetracyclin repressor-like, C-terminal domain, and DNA-binding HTH domain, TetR-type: WQO_RS01805, WQO_RS01810, WQO_RS01815, WQO_RS01820, WQO_RS01830, WQO_RS02915, WQO_RS03330, WQO_RS09040, WQO_RS09205, WQO_RS09210, WQO_RS09215, WQO_RS09220, WQO_RS09230, bglS, WQO_RS10365, WQO_RS10370, WQO_RS10375, WQO_RS11720, WQO_RS11725, WQO_RS12655, WQO_RS12805, WQO_RS13900, WQO_RS13905, WQO_RS13910, WQO_RS13915, WQO_RS19370, WQO_RS20915, WQO_RS20985, truA, WQO_RS22450, WQO_RS22460, WQO_RS29405
Mixed, incl. Tetracyclin repressor-like, C-terminal domain, and DNA-binding HTH domain, TetR-type: WQO_RS01805, WQO_RS01810, WQO_RS01815, WQO_RS01820, WQO_RS01830, WQO_RS02915, WQO_RS03330, WQO_RS09040, WQO_RS10365, WQO_RS10370, WQO_RS10375, WQO_RS11720, WQO_RS11725, WQO_RS12805, WQO_RS13900, WQO_RS13905, WQO_RS13910, WQO_RS13915, WQO_RS19370, WQO_RS20915, WQO_RS20985, WQO_RS22450, WQO_RS22460, WQO_RS29405
Mixed, incl. Tetracyclin repressor-like, C-terminal domain, and NmrA-like domain: WQO_RS02915, WQO_RS09040, WQO_RS10365, WQO_RS10370, WQO_RS10375, WQO_RS11720, WQO_RS11725, WQO_RS12805, WQO_RS13900, WQO_RS13905, WQO_RS13910, WQO_RS13915, WQO_RS19370, WQO_RS20915, WQO_RS20985, WQO_RS22450, WQO_RS22460, WQO_RS29405
Mixed, incl. Tetracyclin repressor-like, C-terminal domain, and NmrA-like domain: WQO_RS02915, WQO_RS09040, WQO_RS10365, WQO_RS10370, WQO_RS10375, WQO_RS11720, WQO_RS11725, WQO_RS12805, WQO_RS19370, WQO_RS20915, WQO_RS20985, WQO_RS29405
NmrA-like domain, and DNA-binding HTH domain, TetR-type: WQO_RS02915, WQO_RS11720, WQO_RS11725, WQO_RS20985, WQO_RS29405
Mixed, incl. FR47-like, and Naphthalene degradation: WQO_RS01805, WQO_RS01810, WQO_RS01815, WQO_RS01820, WQO_RS01830, WQO_RS03330
Mixed, incl. Acetyltransferase (GNAT) domain, and tRNA pseudouridine synthesis: WQO_RS09205, WQO_RS09210, WQO_RS09215, WQO_RS09220, WQO_RS09230, bglS, WQO_RS12655, truA
Mostly uncharacterized, incl. DNA-binding HTH domain, TetR-type, and Cupin 2, conserved barrel: WQO_RS00615, WQO_RS02250, WQO_RS02255, WQO_RS02260, WQO_RS02265, WQO_RS04415, WQO_RS06330, WQO_RS07210, WQO_RS10240, WQO_RS10245, WQO_RS11655, WQO_RS11660, WQO_RS11665, WQO_RS13120, WQO_RS18720, WQO_RS18725, WQO_RS19470, WQO_RS19490, WQO_RS20310, WQO_RS20315, WQO_RS23195, WQO_RS23200, WQO_23300, WQO_RS23300, WQO_RS23305, WQO_RS23310, WQO_RS23345, WQO_RS23350, WQO_RS23355, WQO_RS24180, WQO_RS24185, WQO_RS24190, WQO_RS25665, WQO_RS33245, WQO_RS33250, WQO_RS33255, WQO_RS33260, WQO_RS33265, WQO_RS33485, WQO_RS33570, WQO_RS33585, WQO_33600
Mostly uncharacterized, incl. Cupin 2, conserved barrel, and SGNH hydrolase superfamily: WQO_RS00615, WQO_RS02250, WQO_RS02255, WQO_RS02260, WQO_RS02265, WQO_RS04415, WQO_RS06330, WQO_RS07210, WQO_RS10240, WQO_RS10245, WQO_RS11655, WQO_RS13120, WQO_RS20310, WQO_RS20315, WQO_23300, WQO_RS23300, WQO_RS23305, WQO_RS23310, WQO_RS23345, WQO_RS23350, WQO_RS23355, WQO_RS24180, WQO_RS24185, WQO_RS24190, WQO_RS25665, WQO_RS33245, WQO_RS33250, WQO_RS33255, WQO_RS33260, WQO_RS33265
Mostly uncharacterized, incl. JmjC domain, and Low temperature requirement A: WQO_RS02250, WQO_RS02255, WQO_RS02260, WQO_RS02265, WQO_RS04415, WQO_RS07210, WQO_RS10240, WQO_RS10245, WQO_RS13120, WQO_23300, WQO_RS23300, WQO_RS23305, WQO_RS23310, WQO_RS23345, WQO_RS23350, WQO_RS23355, WQO_RS24180, WQO_RS24185, WQO_RS24190
Mostly uncharacterized, incl. Low temperature requirement A, and N-acylphosphatidylethanolamine-specific phospholipase D activity: WQO_RS04415, WQO_RS07210, WQO_RS10240, WQO_RS10245, WQO_RS13120, WQO_23300, WQO_RS23300, WQO_RS23305, WQO_RS23310, WQO_RS23345, WQO_RS23350, WQO_RS23355
Mixed, incl. Quinone oxidoreductase/zeta-crystallin, conserved site, and NmrA-like family: WQO_RS10240, WQO_RS10245, WQO_23300, WQO_RS23300, WQO_RS23305, WQO_RS23310
Mixed, incl. Low temperature requirement A, and N-acylphosphatidylethanolamine-specific phospholipase D activity: WQO_RS04415, WQO_RS07210, WQO_RS13120, WQO_RS23345, WQO_RS23350, WQO_RS23355
Mixed, incl. HIT domain, and Chaperone DnaJ: WQO_RS10495, rnz, WQO_RS10505, WQO_RS10510, dnaJ, hrcA, WQO_RS10530
Mixed, incl. Cupin 2, conserved barrel, and 3Fe-4S ferredoxin: WQO_RS00615, WQO_RS06330, WQO_RS11655, WQO_RS20310, WQO_RS20315, WQO_RS25665, WQO_RS33245, WQO_RS33250, WQO_RS33255, WQO_RS33260, WQO_RS33265
Mixed, incl. Cupin 2, conserved barrel, and ubiE/COQ5 methyltransferase family: WQO_RS00615, WQO_RS06330, WQO_RS11655, WQO_RS20310, WQO_RS20315, WQO_RS25665
Mixed, incl. 3Fe-4S ferredoxin, and Tetracyclin repressor-like, C-terminal domain (WHG): WQO_RS33245, WQO_RS33250, WQO_RS33255, WQO_RS33260, WQO_RS33265
Mostly uncharacterized, incl. Alpha/beta hydrolase fold-3, and Protein of unknown function DUF4287: WQO_RS11660, WQO_RS11665, WQO_RS18720, WQO_RS18725, WQO_RS19470, WQO_RS19490, WQO_RS23195, WQO_RS23200, WQO_RS33485, WQO_RS33570, WQO_RS33585, WQO_33600
Mixed, incl. Polyketide metabolic process, and BetI-type transcriptional repressor, C-terminal: WQO_RS18720, WQO_RS18725, WQO_RS19470, WQO_RS19490, WQO_RS33485
Mixed, incl. DsrEFH-like, and Serine aminopeptidase, S33: WQO_RS35620, WQO_RS05640, WQO_RS05645, WQO_RS05650, WQO_RS10955, WQO_RS10960, WQO_RS23245, WQO_RS23250, WQO_RS23255, vgb, WQO_RS30005, WQO_RS30010, WQO_RS30015, WQO_RS30020, WQO_RS30050, WQO_RS30055, WQO_RS30060, WQO_RS30065
Mixed, incl. DUF218 domain, and Bacterial transferase hexapeptide (six repeats): WQO_RS10955, WQO_RS10960, WQO_RS23245, WQO_RS23250, WQO_RS23255, vgb
Mixed, incl. DsrEFH-like, and Serine aminopeptidase, S33: WQO_RS30005, WQO_RS30010, WQO_RS30015, WQO_RS30020, WQO_RS30050, WQO_RS30055, WQO_RS30060, WQO_RS30065
Mostly uncharacterized, incl. BetI-type transcriptional repressor, C-terminal, and DJ-1/PfpI: WQO_RS00665, WQO_RS00735, afsA, WQO_RS00745, WQO_RS05655, WQO_RS05660, WQO_RS05665, WQO_RS09590, WQO_RS09595, WQO_RS09600, WQO_RS17055, WQO_RS17385, WQO_RS17390, WQO_RS17395, WQO_RS17400, WQO_RS17405, WQO_RS17410, WQO_RS17420, WQO_RS17425, WQO_RS17430, WQO_RS20110, WQO_RS20505, WQO_RS20510, WQO_RS20515, WQO_RS29295, WQO_RS29300
Mixed, incl. BetI-type transcriptional repressor, C-terminal, and NAD(P)H-binding: WQO_RS00665, WQO_RS00735, afsA, WQO_RS00745, WQO_RS05655, WQO_RS05660, WQO_RS05665, WQO_RS17055, WQO_RS20110, WQO_RS20505, WQO_RS20510, WQO_RS20515
Mixed, incl. BetI-type transcriptional repressor, C-terminal, and NAD(P)H-binding: WQO_RS00665, WQO_RS00735, afsA, WQO_RS00745, WQO_RS17055, WQO_RS20110
Mixed, incl. DJ-1/PfpI, and Modulation by Mtb of host immune system: WQO_RS05655, WQO_RS05660, WQO_RS05665, WQO_RS20505, WQO_RS20510, WQO_RS20515
Mostly uncharacterized, incl. YitH, acetyltransferase (GNAT) domain, and Mycobacterial 4 TMS phage holin, superfamily IV: WQO_RS17385, WQO_RS17390, WQO_RS17395, WQO_RS17400, WQO_RS17405, WQO_RS17410, WQO_RS17420, WQO_RS17425, WQO_RS17430, WQO_RS29295, WQO_RS29300
Mixed, incl. YitH, acetyltransferase (GNAT) domain, and Mycobacterial 4 TMS phage holin, superfamily IV: WQO_RS17400, WQO_RS17405, WQO_RS17410, WQO_RS17420, WQO_RS17425, WQO_RS17430
Mixed, incl. RNA polymerase sigma-70 like, and Putative zinc-finger: WQO_RS03600, WQO_RS03835, WQO_RS04445, WQO_RS12620, WQO_RS12630, WQO_RS12635, WQO_RS12640, WQO_RS12645, WQO_RS12650, WQO_RS13845, WQO_RS13960, disA, WQO_RS17795, WQO_RS17800, WQO_RS17830, WQO_RS17835, WQO_RS18415, WQO_RS18865, WQO_RS18870, WQO_RS18880, WQO_RS18900, WQO_RS18905, WQO_RS20430, WQO_RS20435, WQO_RS22385, WQO_RS23605, sigE, WQO_RS23615, tatB, WQO_RS23630, WQO_RS26010, WQO_RS26165, WQO_RS37230, WQO_RS31540, WQO_RS31565, WQO_RS31570, WQO_RS31575, WQO_RS32975, WQO_RS32980, WQO_RS32985
Mixed, incl. RNA polymerase sigma-70 like, and Putative zinc-finger: WQO_RS03600, WQO_RS03835, WQO_RS04445, WQO_RS12620, WQO_RS12630, WQO_RS12635, WQO_RS12640, WQO_RS12645, WQO_RS12650, WQO_RS13845, WQO_RS13960, WQO_RS18415, WQO_RS18865, WQO_RS18870, WQO_RS18880, WQO_RS18900, WQO_RS18905, WQO_RS20430, WQO_RS20435, WQO_RS22385, WQO_RS23605, sigE, WQO_RS23615, tatB, WQO_RS23630, WQO_RS26010, WQO_RS37230, WQO_RS31540, WQO_RS31565, WQO_RS31570, WQO_RS31575, WQO_RS32975, WQO_RS32980, WQO_RS32985
Mixed, incl. RNA polymerase sigma-70 like, and Putative zinc-finger: WQO_RS03600, WQO_RS03835, WQO_RS04445, WQO_RS12620, WQO_RS12630, WQO_RS12635, WQO_RS12640, WQO_RS12645, WQO_RS12650, WQO_RS13845, WQO_RS13960, WQO_RS18415, WQO_RS20430, WQO_RS20435, WQO_RS22385, WQO_RS23605, sigE, WQO_RS23615, tatB, WQO_RS23630, WQO_RS26010, WQO_RS37230, WQO_RS31540, WQO_RS31565, WQO_RS31570, WQO_RS31575, WQO_RS32975, WQO_RS32980, WQO_RS32985
Mixed, incl. RNA polymerase sigma-70 like, and Putative zinc-finger: WQO_RS03600, WQO_RS03835, WQO_RS04445, WQO_RS12620, WQO_RS12630, WQO_RS12635, WQO_RS12640, WQO_RS12645, WQO_RS12650, WQO_RS13845, WQO_RS13960, WQO_RS18415, WQO_RS20430, WQO_RS20435, WQO_RS22385, WQO_RS26010, WQO_RS37230, WQO_RS31540, WQO_RS31565, WQO_RS31570, WQO_RS31575, WQO_RS32975, WQO_RS32980, WQO_RS32985
RNA polymerase sigma-70 like, and Putative zinc-finger: WQO_RS03600, WQO_RS03835, WQO_RS04445, WQO_RS12620, WQO_RS12630, WQO_RS12635, WQO_RS12640, WQO_RS12645, WQO_RS12650, WQO_RS18415, WQO_RS20430, WQO_RS20435, WQO_RS22385, WQO_RS31540, WQO_RS31565, WQO_RS31570, WQO_RS31575
RNA polymerase sigma-70 like, and Putative zinc-finger: WQO_RS03600, WQO_RS03835, WQO_RS04445, WQO_RS18415, WQO_RS20430, WQO_RS20435, WQO_RS22385, WQO_RS31540, WQO_RS31565, WQO_RS31570, WQO_RS31575
Mixed, incl. Response to acid chemical, and RNA polymerase sigma factor 70, ECF, conserved site: WQO_RS03835, WQO_RS18415, WQO_RS22385, WQO_RS31540, WQO_RS31575
Mixed, incl. DNA condensation, and Viral (Superfamily 1) RNA helicase: WQO_RS12620, WQO_RS12630, WQO_RS12635, WQO_RS12640, WQO_RS12645
Mixed, incl. CAP domain, and Antitoxin Rv0909/MT0933: WQO_RS13845, WQO_RS13960, WQO_RS26010, WQO_RS37230, WQO_RS32975, WQO_RS32980, WQO_RS32985
Mixed, incl. Class I-like SAM-dependent O-methyltransferase, and Sec-independent protein translocase protein TatA/B/E: WQO_RS23605, sigE, WQO_RS23615, tatB, WQO_RS23630
Mixed, incl. YbaB/EbfC DNA-binding family, and RNA polymerase sigma-E factor, actinobacteria: WQO_RS18865, WQO_RS18870, WQO_RS18880, WQO_RS18900, WQO_RS18905
Mixed, incl. DisA/LigA, helix-hairpin-helix motif, and DNA damage sensor activity: disA, WQO_RS17795, WQO_RS17800, WQO_RS17830, WQO_RS17835, WQO_RS26165
